One subsystem of EMBL GEMs Lactobacillus aviarius subsp aviarius DSM 20655, a genome-scale metabolic model of Lactobacillus aviarius subsp aviarius DSM 20655: 5 reactions and 5 genes.
The model file names no subsystems; reactions are grouped by the subsystem or pathway that their identifiers have in BiGG, VMH, KEGG or MetaCyc, so a group may be only a fragment of its pathway.

1. Glucose 6-phosphate dehydrogenase, EC 1.1.1.49
   D-Glucose 6-phosphate + Nicotinamide adenine dinucleotide phosphate <=> 6-phospho-D-glucono-1,5-lactone + H+ + Nicotinamide adenine dinucleotide phosphate - reduced  (cytosol)
   Genes: WP_057827836.1

2. Glucose 6 phosphate isomerase, EC 5.3.1.9
   D-Glucose 6-phosphate <=> Beta D glucose 6 phosphate  (cytosol)
   Genes: WP_057826888.1

3. Phosphogluconate dehydrogenase, EC 1.1.1.44
   6-Phospho-D-gluconate + Nicotinamide adenine dinucleotide phosphate => CO2 + Nicotinamide adenine dinucleotide phosphate - reduced + D-Ribulose 5-phosphate  (cytosol)
   Genes: WP_057827765.1

4. Ribulose 5-phosphate 3-epimerase, EC 5.1.3.1
   D-Ribulose 5-phosphate <=> D-Xylulose 5-phosphate  (cytosol)
   Genes: WP_057828039.1

5. Ribose-5-phosphate isomerase, EC 5.3.1.6
   Alpha-D-Ribose 5-phosphate <=> D-Ribulose 5-phosphate  (cytosol)
   Genes: WP_057826799.1

Subsystem: Pentose phosphate pathway